A KEGG organism pathway
Organism: Mycolicibacterium psychrotolerans (Prokaryotes > Bacteria > Actinomycetota > Mycolicibacterium)
Genes are placed on KEGG's reference pathway by orthology. The organism may not use every step.

[Reactions]
Urea => CO2. Urea + H2O <=> CO2 + 2 Ammonia (R00131, EC 3.5.1.5). Catalysed by urease subunit alpha: ureC (MPSYJ_36100); urease subunit beta: MPSYJ_31940, ureB (MPSYJ_36110); urease subunit gamma: ureA (MPSYJ_36120).
Urea-1-carboxylate => CO2. Urea-1-carboxylate + H2O <=> 2 CO2 + 2 Ammonia (R00005, EC 3.5.1.54). Catalysed by allophanate hydrolase: MPSYJ_27500, MPSYJ_35780.
Urea => HCO3-. Urea + 2 H2O <=> HCO3- + 2 Ammonia (R13420, EC 3.5.1.5). Catalysed by urease subunit alpha: ureC; urease subunit beta: MPSYJ_31940, ureB; urease subunit gamma: ureA.

The pathway described above: Atrazine degradation - Mycolicibacterium psychrotolerans
KEGG pathway mpsc00791
Class: Metabolism > Xenobiotics biodegradation and metabolism
